7,8-dihydroneopterin triphosphate biosynthesis in Methylobacter tundripaludum SV96

Class: Cofactor biosynthesis. Proteins placed by automatic annotation (unreviewed entries).

Sub-pathway: 7,8-dihydroneopterin triphosphate from GTP
Step 1 of 1: GTP cyclohydrolase I (EC 3.5.4.16). Genes: folE (Mettu_3953, G3J0T1)
  GTP + H2O = 7,8-dihydroneopterin 3'-triphosphate + formate + H(+) [RHEA:17473]
